Thiamine diphosphate biosynthesis in Zemynaea arenosa

Class: Cofactor biosynthesis. Proteins placed by automatic annotation (unreviewed entries).

Sub-pathway: thiamine phosphate from 4-amino-2-methyl-5-diphosphomethylpyrimidine and 4-methyl-5-(2-phosphoethyl)-thiazole
Step 1 of 1: thiamine phosphate synthase (EC 2.5.1.3). Genes: thiE (E4L96_16665, A0A4Y9S466)
  2-[(2R,5Z)-2-carboxy-4-methylthiazol-5(2H)-ylidene]ethyl phosphate + 4-amino-2-methyl-5-(diphosphooxymethyl)pyrimidine + 2 H(+) = thiamine phosphate + CO2 + diphosphate [RHEA:47844]
  2-(2-carboxy-4-methylthiazol-5-yl)ethyl phosphate + 4-amino-2-methyl-5-(diphosphooxymethyl)pyrimidine + 2 H(+) = thiamine phosphate + CO2 + diphosphate [RHEA:47848]
  4-methyl-5-(2-phosphooxyethyl)-thiazole + 4-amino-2-methyl-5-(diphosphooxymethyl)pyrimidine + H(+) = thiamine phosphate + diphosphate [RHEA:22328]

Sub-pathway: thiamine diphosphate from thiamine phosphate
Step 1 of 1: thiamine-phosphate kinase (EC 2.7.4.16). Genes: thiL (E4L96_08415, A0A4Y9SF59)
  thiamine phosphate + ATP = thiamine diphosphate + ADP [RHEA:15913]

Not placed at a step:
Member: phosphomethylpyrimidine synthase (EC 4.1.99.17). Genes: thiC (E4L96_16685, A0A4Y9S4P8)
  5-amino-1-(5-phospho-beta-D-ribosyl)imidazole + S-adenosyl-L-methionine = 4-amino-2-methyl-5-(phosphooxymethyl)pyrimidine + CO + 5'-deoxyadenosine + formate + L-methionine + 3 H(+) [RHEA:24840]
Member: thiazole synthase (EC 2.8.1.10). Genes: thiG (E4L96_16675, A0A4Y9S6L4)
  [ThiS sulfur-carrier protein]-C-terminal-Gly-aminoethanethioate + 2-iminoacetate + 1-deoxy-D-xylulose 5-phosphate = [ThiS sulfur-carrier protein]-C-terminal Gly-Gly + 2-[(2R,5Z)-2-carboxy-4-methylthiazol-5(2H)-ylidene]ethyl phosphate + 2 H2O + H(+) [RHEA:26297]
Other members. Genes: E4L96_16670 (A0A4Y9S8Z4), E4L96_02500 (A0A4Y9SNQ1)
